Organism: Streptomyces indicus. Proteins placed by automatic annotation (unreviewed entries).

Sub-pathway: (S)-dihydroorotate from bicarbonate
Step 1 of 3: carbamoyl-phosphate synthase (glutamine-hydrolyzing) (EC 6.3.5.5); glutaminase (EC 3.5.1.2). Genes: carA (SAMN05421806_103124, A0A1G8XCG6)
  hydrogencarbonate + L-glutamine + 2 ATP + H2O = carbamoyl phosphate + L-glutamate + 2 ADP + phosphate + 2 H(+) [RHEA:18633]
  L-glutamine + H2O = L-glutamate + NH4(+) [RHEA:15889]
Step 1 of 3: carbamoyl-phosphate synthase (glutamine-hydrolyzing) (EC 6.3.5.5); carbamoyl-phosphate synthase (ammonia) (EC 6.3.4.16). Genes: carB (SAMN05421806_103123, A0A1G8XBZ0)
  hydrogencarbonate + L-glutamine + 2 ATP + H2O = carbamoyl phosphate + L-glutamate + 2 ADP + phosphate + 2 H(+) [RHEA:18633]
  hydrogencarbonate + NH4(+) + 2 ATP = carbamoyl phosphate + 2 ADP + phosphate + 2 H(+) [RHEA:18029]
Step 2 of 3: aspartate carbamoyltransferase (EC 2.1.3.2). Genes: pyrB (SAMN05421806_103127, A0A1G8XCC4)
  carbamoyl phosphate + L-aspartate = N-carbamoyl-L-aspartate + phosphate + H(+) [RHEA:20013]
Step 3 of 3: dihydroorotase (EC 3.5.2.3). Genes: pyrC (SAMN05421806_103126, A0A1G8XCZ2)
  (S)-dihydroorotate + H2O = N-carbamoyl-L-aspartate + H(+) [RHEA:24296]

Sub-pathway: orotate from (S)-dihydroorotate (quinone route)
Step 1 of 1: dihydroorotate dehydrogenase (quinone) (EC 1.3.5.2). Genes: pyrD (SAMN05421806_103122, A0A1G8XC91)
  (S)-dihydroorotate + a quinone = orotate + a quinol [RHEA:30187]

Sub-pathway: UMP from orotate
Step 1 of 2: orotate phosphoribosyltransferase (EC 2.4.2.10). Genes: pyrE (SAMN05421806_108109, A0A1G9CFX8)
  orotidine 5'-phosphate + diphosphate = orotate + 5-phospho-alpha-D-ribose 1-diphosphate [RHEA:10380]
Step 2 of 2: orotidine-5'-phosphate decarboxylase (EC 4.1.1.23). Genes: pyrF (SAMN05421806_103121, A0A1G8XDT5), pyrF (SAMN05421806_10818, A0A1G9C9T6)
  orotidine 5'-phosphate + H(+) = UMP + CO2 [RHEA:11596]

Not placed at a step:
Other members. Genes: SAMN05421806_103118 (A0A1G8XBL5)

Pathway: UMP biosynthesis via de novo pathway (pyrimidine metabolism) in Streptomyces indicus.
